Vitamin B12 metabolism in Longicatena caecimuris DSM 29481
Subsystem of AGORA2 Longicatena caecimuris DSM 29481, a genome-scale metabolic model of Longicatena caecimuris DSM 29481, version 2.01. It holds 11 reactions and 2 genes.
Reactions are grouped by the subsystem they have in other AGORA2 strains.

1. Cobinamide adenyltransferase, EC 2.5.1.17
   ATP + Cobinamide + H+ <-> Adenosyl cobinamide + triphosphate(5-)  (cytoplasm)
   Genes: Longicatena_caecimuris_DSM_29481__.RAST.CDS.2608

2. Adenosyl cobinamide kinase, EC 2.7.1.156
   Adenosyl cobinamide + ATP -> Adenosyl cobinamide phosphate + ADP + H+  (cytoplasm)

3. Adenosyl cobinamide phosphate guanyltransferase, EC 2.7.1.156
   Adenosyl cobinamide phosphate + GTP + H+ -> Adenosine-GDP-cobinamide + Diphosphate  (cytoplasm)

4. Adenosylcobalamin 5-phosphate synthase, EC 3.1.3.73
   Adenosine-GDP-cobinamide + N1-(alpha-D-ribosyl)-5,6-dimethylbenzimidazole -> Adenosylcobalamin + GMP + H+  (cytoplasm)

5. Oxygen Independent coproporphyrinogen-III oxidase, EC 1.3.99.22
   2 S-Adenosyl-L-methionine + Coproporphyrinogen III -> 2 CO2 + 2 5-Deoxyadenosine + 2 L-methionine + Protoporphyrinogen IX  (cytoplasm)

6. cob(I)yrinic acid a,c-diamide adenosyltransferase, EC 2.5.1.17
   ATP + Cob(I)yrinate a,c diamide + H+ -> Adenosyl cobyrinate diamide + triphosphate(5-)  (cytoplasm)
   Genes: Longicatena_caecimuris_DSM_29481__.RAST.CDS.2608

7. alpha-ribazole 5-phosphate phosphatase, EC 3.1.3.-
   N1-(5-Phospho-alpha-D-ribosyl)-5,6-dimethylbenzimidazole + H2O -> phosphate + N1-(alpha-D-ribosyl)-5,6-dimethylbenzimidazole  (cytoplasm)

8. S adenosyl L methionine uroporphyrinogen III C methyltransferase
   S-Adenosyl-L-methionine + Uroporphyrinogen III <-> S-Adenosyl-L-homocysteine + H+ + Precorrin 1  (cytoplasm)
   Genes: Longicatena_caecimuris_DSM_29481__.RAST.CDS.1838

9. S adenosyl L methionine precorrin 1 C methyltransferase
   S-Adenosyl-L-methionine + Precorrin 1 <-> S-Adenosyl-L-homocysteine + dihydrosirohydrochlorin  (cytoplasm)
   Genes: Longicatena_caecimuris_DSM_29481__.RAST.CDS.1838

10. sirohydrochlorin dehydrogenase (NAD), EC 1.3.1.76, 2.1.1.107
   dihydrosirohydrochlorin + NAD+ -> H+ + NADH + sirohydrochlorin  (cytoplasm)

11. sirohydrochlorin ferrochelatase, EC 2.1.1.107, 1.3.1.76, 4.99.1.4
   Fe2+ + sirohydrochlorin -> 3 H+ + Siroheme  (cytoplasm)